Exchange and demand reactions in Streptococcus marmotae HTS5
Subsystem of EMBL GEMs Streptococcus marmotae HTS5, a genome-scale metabolic model of Streptococcus marmotae HTS5. It holds 156 reactions.

Boundary reactions, extracellular space, both ways: D-Glucose; H2O; Meso-2,6-Diaminoheptanedioate; 2-Dehydro-D-gluconate; H+; 2 Hydroxymethyl phenol; L-Leucine; 3-Oxoadipate; 4-Aminobenzoate; L-Alanine; Chloride; Dextrin; L-Arabinose; L Arabinitol; Acetoacetate; Acetaldehyde; Acetate; Choline; N-Acetylneuraminate; Phosphate; Riboflavin; R Acetoin; Ammonium; Adenine; D-Alanyl-D-alanine; L-Cysteine; D-Alanine; L-Glutamine; Glycine; L-Serine; L-Threonine; L-Arginine; Cys-Gly; Maltose; Maltotriose; D Arabinose; Fe3+; Arbutin; L-Lysine; L-Ascorbate; L-Phenylalanine; Potassium; L-Proline; Cellobiose; Methanol; Alpha Methyl D glucoside; Beta Methylglucoside; Butanesulfonate; Benzoate; Calcium; Cellulose (n=6 repeating units); Chorismate; Magnesium; Mn2+; Co2+; Zinc; Succinate; Formate; CO2; Coenzyme A; L-Carnitine; Cu2+; O2; L-Cystathionine; L-Glutamate; Cytidine; Decanoate (n-C10:0); Deoxycytidine; Deoxyguanosine; Dimethyl sulfide; Dimethyl sulfoxide; D-Serine; D-Galacturonate; Fe2+; Enterochelin; Fe-enterobactin; Folate; D-Fructose; D-Fructuronate; Fumarate; Sn-Glycero-3-phosphoethanolamine; Glycerophosphoglycerol; D-Galactose; Beta D-Galactose; L-Galactonate; D-Glucosamine; D-Glucuronate; Beta-1,3/1,4-glucan (Barley, n=6, Glc beta1->3,4 Glc); Beta-1,3/1,4-glucan (Barley, n=4, Glc beta1->3,4 Glc); Glycerol 3-phosphate; D-Glyceraldehyde; Glycine betaine; Glycerol; Guanine; Hydrogen sulfide; Hexanesulfonate; L-Histidine; 4-Hydroxyphenylacetate; Hydroquinone; Hypoxanthine; Indole 3 acetaldehyde; L-Idonate; L-Isoleucine; Lactose; Laminaribiose; Maltoheptaose; D-Mannose; Two linked disacharide pentapeptide murein units (uncrosslinked, middle of chain); Two disacharide linked murein units, pentapeptide crosslinked tetrapeptide (A2pm->D-ala) (middle of chain); Two disacharide linked murein units, pentapeptide corsslinked tripeptide (A2pm->A2pm) (middle of chain); Three linked disacharide pentapeptide murein units (uncrosslinked, middle of chain); Three disacharide linked murein units (pentapeptide crosslinked tetrapeptide (A2pm->D-ala) tetrapeptide corsslinked tetrapeptide (A2pm->D-ala)) (middle of chain); Two disacharide linked murein units, tetrapeptide corsslinked tetrapeptide (A2pm->D-ala) (middle of chain); Three disacharide linked murein units (tetrapeptide crosslinked tetrapeptide (A2pm->D-ala) & tetrapeptide corsslinked tetrapeptide (A2pm->D-ala)) (middle of chain); Two linked disacharide pentapeptide and tetrapeptide murein units (uncrosslinked, middle of chain); Two linked disacharide tetrapeptide murein units (uncrosslinked, middle of chain); Two linked disacharide tetrapeptide and tripeptide murein units (uncrosslinked, middle of chain); Two linked disacharide pentapeptide and tripeptide murein units (uncrosslinked, middle of chain); Melibiose; L-Methionine; Undecaprenyl-diphospho-N-acetylmuramoyl-(N-acetylglucosamine)-L-ala-D-glu-meso-2,6-diaminopimeloyl-D-ala-D-ala; Undecaprenyl diphosphate; Methanesulfonate; NMN; Nitrite; Nitrate; Undecaprenyl diphosphate galactose-rhamnose-mannose-abequose-acetyl; Phthiocerol dimycocerosate A (Mtb); (R)-Pantothenate; Pullulan (n=1200 repeat units, alpha-1,4 and alph-1,6 bounds); Sulfate; L-Tryptophan; L-Tyrosine; L-Valine; Raffinose; Ribitol; Spermidine; Urea; L-Rhamnose; Salmochelin-S4-Fe-III; Salmochelin-S4; Salicin; D-Sorbitol; Sulfur; Sucrose; Thiamin; Toluene; Trehalose; Undecaprenyl phosphate; Uracil.
Boundary reactions, extracellular space, both ways: Xanthosine; Xylotriose; Xylobiose.
Boundary reactions, cytosol, leaves the system: 5'-deoxyribose; Lipoate (protein bound); (2R,4S)-2-methyl-2,3,3,4-tetrahydroxytetrahydrofuran.